L-valine degradation in Gorilla gorilla gorilla

Class: Amino-acid degradation. Proteins placed by automatic annotation (unreviewed entries).

Member: 3-hydroxyisobutyrate dehydrogenase (EC 1.1.1.31). Genes: HIBADH (G3RBS7)
  3-hydroxy-2-methylpropanoate + NAD(+) = 2-methyl-3-oxopropanoate + NADH + H(+) [RHEA:17681]
Member: 3-hydroxyisobutyryl-CoA hydrolase (EC 3.1.2.4). Genes: HIBCH (G3QQM4), ENSGGOG00000040574.1 (A0A2I2ZAM9)
  3-hydroxy-2-methylpropanoyl-CoA + H2O = 3-hydroxy-2-methylpropanoate + CoA + H(+) [RHEA:20888]
